Pathway: Aminoacyl-tRNA biosynthesis - Streptomyces carpaticus SCPM-O-B-9993
KEGG pathway scaf00970
Organism: Streptomyces carpaticus SCPM-O-B-9993 (Prokaryotes > Bacteria > Actinomycetota > Kitasatosporales)
Projected from a reference pathway through KEGG orthologs, so not all of it need apply to this organism.
Only part of this genome's gene assignments is listed here.
Class: Genetic Information Processing > Translation

Reactions
L-Asparaginyl-tRNA(Asn) => L-Aspartyl-tRNA(Asn). L-Asparaginyl-tRNA(Asn) + L-Glutamate + Orthophosphate + ADP <=> L-Aspartyl-tRNA(Asn) + L-Glutamine + ATP + H2O (R04212, EC 6.3.5.6). Catalysed by aspartyl-tRNA(Asn)/glutamyl-tRNA(Gln) amidotransferase subunit B: gatB (N0X72_22200).
Glutaminyl-tRNA => L-Glutamyl-tRNA(Gln). Glutaminyl-tRNA + L-Glutamate + Orthophosphate + ADP <=> L-Glutamyl-tRNA(Gln) + L-Glutamine + ATP + H2O (R03905, EC 6.3.5.7). Catalysed by aspartyl-tRNA(Asn)/glutamyl-tRNA(Gln) amidotransferase subunit B: gatB.
Glycine => Glycyl-tRNA(Gly). ATP + Glycine + tRNA(Gly) <=> AMP + Diphosphate + Glycyl-tRNA(Gly) (R03654, EC 6.1.1.14). Catalysed by glycyl-tRNA synthetase: N0X72_08525.
L-Lysine => L-Lysyl-tRNA. ATP + L-Lysine + tRNA(Lys) <=> AMP + Diphosphate + L-Lysyl-tRNA (R03658, EC 6.1.1.6). Catalysed by lysyl-tRNA synthetase, class I: lysS (N0X72_16285).
L-Serine => L-Seryl-tRNA(Ser). ATP + L-Serine + tRNA(Ser) <=> AMP + Diphosphate + L-Seryl-tRNA(Ser) (R03662, EC 6.1.1.11). Catalysed by seryl-tRNA synthetase: serS (N0X72_14355).
L-Tryptophan => L-Tryptophanyl-tRNA(Trp). ATP + L-Tryptophan + tRNA(Trp) <=> AMP + Diphosphate + L-Tryptophanyl-tRNA(Trp) (R03664, EC 6.1.1.2). Catalysed by tryptophanyl-tRNA synthetase: trpS (N0X72_18105).
L-Glutamate => L-Glutamyl-tRNA(Glu). tRNA(Glu) + L-Glutamate + ATP <=> L-Glutamyl-tRNA(Glu) + Diphosphate + AMP (R05578, EC 6.1.1.17). Catalysed by glutamyl-tRNA synthetase: gltX (N0X72_22385).
L-Serine => L-Seryl-tRNA(Sec). ATP + L-Serine + tRNA(Sec) <=> AMP + Diphosphate + L-Seryl-tRNA(Sec) (R08218, EC 6.1.1.11). Catalysed by seryl-tRNA synthetase: serS.
